A KEGG organism pathway
Organism: Plasmodium chabaudi (Eukaryotes > Protists > Alveolates > Apicomplexans)
Genes are placed on KEGG's reference pathway by orthology. The organism may not use every step.

Reactions:
- 3-Dehydrosphinganine => Sphinganine. Sphinganine + NADP+ <=> 3-Dehydrosphinganine + NADPH + H+ (R02978, EC 1.1.1.102). Catalysed by 3-dehydrosphinganine reductase: PCHAS_1008000.
- N-Acylsphingosine => Ceramide phosphoethanolamine. Phosphatidylethanolamine + N-Acylsphingosine <=> Ceramide phosphoethanolamine + 1,2-Diacyl-sn-glycerol (R13541, EC 2.7.8.48). Catalysed by ceramide phosphoethanolamine synthase / phosphatidylethanolamine phospholipase C: PCHAS_1123400.

Compounds on the reference map, across all species:
L-Serine; Palmitoyl-CoA; N-Acylsphingosine; Sphingosine; Ethanolamine phosphate; Sphingomyelin; Sphinganine; Sphinganine 1-phosphate; Glucosylceramide; Lactosylceramide; Psychosine; Galactosylceramide; 3-Dehydrosphinganine; Ceramide 1-phosphate; D-Glucosylsphingosine; Globoside; Lactosylceramide sulfate; Sphingosyl-phosphocholine; GM3; alpha-D-Galactosyl-(1->4)-beta-D-galactosyl-(1->4)-beta-D-glucosyl-(1<->1)-ceramide; N-Acetyl-D-galactosaminyl-(N-acetylneuraminyl)-D-galactosyl-D-glucosylceramide; D-Galactosyl-N-acetyl-D-galactosaminyl-(N-acetylneuraminyl)-D-galactosyl-D-glucosylceramide; Ceramide 2-aminoethylphosphonate; Ceramide phosphoethanolamine; Sphingosine 1-phosphate; Sulfatide; Digalactosylceramide; Digalactosylceramide sulfate; GM4; GA2; GA1; Dihydroceramide; Phytosphingosine; Phytoceramide; Gangliotriaosylceramide-II3 sulfate

The pathway described above: Sphingolipid metabolism - Plasmodium chabaudi
KEGG pathway pcb00600
Class: Metabolism > Lipid metabolism

Related pathways:
- Glycine, serine and threonine metabolism; Glycosphingolipid biosynthesis - ganglio series
